Pentose phosphate pathway in Caldicellulosiruptor hydrothermalis 108

Class: Carbohydrate degradation. Proteins placed by automatic annotation (unreviewed entries).

Sub-pathway: D-glyceraldehyde 3-phosphate and beta-D-fructose 6-phosphate from D-ribose 5-phosphate and D-xylulose 5-phosphate (non-oxidative stage)
Step 2 of 3: transaldolase (EC 2.2.1.2). Genes: tal (Calhy_1247, E4Q9J6)
  D-sedoheptulose 7-phosphate + D-glyceraldehyde 3-phosphate = D-erythrose 4-phosphate + beta-D-fructose 6-phosphate [RHEA:17053]
